A KEGG organism pathway
Organism: Nematostella vectensis (starlet sea anemone) (Eukaryotes > Animals > other Eumetazoa > Cnidarians)
Derived from the reference map by orthology, which does not show that the pathway is active here.

Reaction sequence 1:
Step 1: L-Methionine => S-Adenosyl-L-methionine. Orthophosphate + Diphosphate + S-Adenosyl-L-methionine <=> ATP + L-Methionine + H2O (R00177, EC 2.5.1.6). Catalysed by S-adenosylmethionine synthetase: 116618362, 5509375, 5509388, 5517210.
Step 2: S-Adenosyl-L-methionine => S-Adenosyl-L-homocysteine. S-Adenosyl-L-methionine + DNA cytosine <=> S-Adenosyl-L-homocysteine + 5-Methylcytosine in DNA (R04858, EC 2.1.1.37). Catalysed by DNA (cytosine-5)-methyltransferase 1: 5505906; DNA (cytosine-5)-methyltransferase 3: 5505382.
Step 3: S-Adenosyl-L-homocysteine => L-Homocysteine. S-Adenosyl-L-homocysteine + H2O <=> Adenosine + L-Homocysteine (R00192, EC 3.13.2.1). Catalysed by adenosylhomocysteinase: 116614703, 5496148, 5504868, 5519412.
Step 4: L-Serine + L-Homocysteine => L-Cystathionine. L-Serine + L-Homocysteine <=> L-Cystathionine + H2O (R01290, EC 4.2.1.22). Catalysed by cystathionine beta-synthase: 5514313, 5515418.

Reaction sequence 2 (genes listed for only part of it):
Step 1: L-Methionine => S-Adenosyl-L-methionine. Reaction R00177 (116618362, 5509375, 5509388, 5517210), as in step 1 of reaction sequence 1.
Step 2: S-Adenosyl-L-methionine => S-Adenosylmethioninamine. S-Adenosyl-L-methionine + H+ <=> S-Adenosylmethioninamine + CO2 (R00178, EC 4.1.1.50). Catalysed by S-adenosylmethionine decarboxylase: 5507843.
Step 3: S-Adenosylmethioninamine => 5'-Methylthioadenosine. S-Adenosylmethioninamine + Putrescine <=> 5'-Methylthioadenosine + Spermidine (R01920, EC 2.5.1.16). Catalysed by spermidine synthase: 5495953, 5514241.
Step 4: 5'-Methylthioadenosine => 5-Methylthio-D-ribose. Reaction R01401. No gene is listed for this step.
Step 5: 5-Methylthio-D-ribose => S-Methyl-5-thio-D-ribose 1-phosphate. Reaction R04143. No gene is listed for this step.
  Alternative to steps 4-5: 5'-Methylthioadenosine => S-Methyl-5-thio-D-ribose 1-phosphate. 5'-Methylthioadenosine + Orthophosphate <=> Adenine + S-Methyl-5-thio-D-ribose 1-phosphate (R01402, EC 2.4.2.28). Catalysed by 5'-methylthioadenosine phosphorylase: 5506265; purine-nucleoside/S-methyl-5'-thioadenosine phosphorylase / adenosine deaminase: 5507551.
Step 6: S-Methyl-5-thio-D-ribose 1-phosphate <=> S-Methyl-5-thio-D-ribulose 1-phosphate (R04420, EC 5.3.1.23). Catalysed by methylthioribose-1-phosphate isomerase: 5522310.
Step 7: S-Methyl-5-thio-D-ribulose 1-phosphate => 2,3-Diketo-5-methylthiopentyl-1-phosphate. S-Methyl-5-thio-D-ribulose 1-phosphate <=> 2,3-Diketo-5-methylthiopentyl-1-phosphate + H2O (R07392, EC 4.2.1.109). Catalysed by methylthioribulose-1-phosphate dehydratase: 5521449.
Step 8: 2,3-Diketo-5-methylthiopentyl-1-phosphate => 2-Hydroxy-3-keto-5-methylthiopentenyl-1-phosphate. Reaction R07393. No gene is listed for this step.
Step 9: 2-Hydroxy-3-keto-5-methylthiopentenyl-1-phosphate => 1,2-Dihydroxy-5-(methylthio)pent-1-en-3-one. Reaction R07394. No gene is listed for this step.
Step 10: 1,2-Dihydroxy-5-(methylthio)pent-1-en-3-one => 4-Methylthio-2-oxobutanoic acid. Reaction R07364. No gene is listed for this step.
Step 11: 4-Methylthio-2-oxobutanoic acid => L-Methionine. 4-Methylthio-2-oxobutanoic acid + L-Glutamate <=> L-Methionine + 2-Oxoglutarate (R07396, EC 2.6.1.5). Catalysed by tyrosine aminotransferase: 5512256.

Further reactions:
  L-Cystathionine => L-Homocysteine. L-Cystathionine + H2O <=> L-Homocysteine + Ammonia + Pyruvate (R01286, EC 4.4.1.13). Catalysed by kynurenine---oxoglutarate transaminase / cysteine-S-conjugate beta-lyase / glutamine---phenylpyruvate transaminase: 5505352.
  L-Homocysteine => L-Methionine. 5-Methyltetrahydrofolate + L-Homocysteine <=> Tetrahydrofolate + L-Methionine (R00946, EC 2.1.1.13). Catalysed by 5-methyltetrahydrofolate--homocysteine methyltransferase: 5507102.
  L-Cystathionine <=> L-Cysteine. L-Cystathionine + H2O <=> L-Cysteine + Ammonia + 2-Oxobutanoate (R01001, EC 4.4.1.1). Catalysed by cystathionine gamma-lyase: 5514410, 5525018.
  O-Acetyl-L-serine + Hydrogen sulfide => L-Cysteine. O-Acetyl-L-serine + Hydrogen sulfide <=> L-Cysteine + Acetate (R00897, EC 2.5.1.47). Catalysed by cysteine synthase: 116606888, 5508502.
  S-Adenosyl-L-methionine => S-Adenosyl-L-homocysteine. S-Adenosyl-L-methionine + Glycine <=> S-Adenosyl-L-homocysteine + Sarcosine (R00367, EC 2.1.1.20). Catalysed by glycine N-methyltransferase: 5504443.
  S-Adenosylmethioninamine => 5'-Methylthioadenosine. S-Adenosylmethioninamine + Spermidine <=> 5'-Methylthioadenosine + Spermine (R02869, EC 2.5.1.22). Catalysed by spermine synthase: 5516689.
  L-Homocysteine => L-Methionine. Betaine + L-Homocysteine <=> N,N-Dimethylglycine + L-Methionine (R02821, EC 2.1.1.5). Catalysed by betaine-homocysteine S-methyltransferase: 5519847, 5521086.
  L-Homocysteine => L-Methionine. S-Methyl-L-methionine + L-Homocysteine <=> 2 L-Methionine (R11063, EC 2.1.1.10). Catalysed by homocysteine S-methyltransferase: 5512035, 5521004.
  2-Oxobutanoate <=> (S)-2-Aminobutanoate. (S)-2-Aminobutanoate + 2-Oxoglutarate <=> 2-Oxobutanoate + L-Glutamate (R10991, EC 2.6.1.42). Catalysed by branched-chain amino acid aminotransferase: 5506714.
  (S)-2-Aminobutanoate => gamma-L-Glutamyl-L-2-aminobutyrate. ATP + L-Glutamate + (S)-2-Aminobutanoate <=> ADP + Orthophosphate + gamma-L-Glutamyl-L-2-aminobutyrate (R10993, EC 6.3.2.2). Catalysed by glutamate---cysteine ligase catalytic subunit: 5518386; glutamate---cysteine ligase regulatory subunit: 5516281.
  gamma-L-Glutamyl-L-2-aminobutyrate => Ophthalmate. ATP + gamma-L-Glutamyl-L-2-aminobutyrate + Glycine <=> ADP + Orthophosphate + Ophthalmate (R10994, EC 6.3.2.3). Catalysed by glutathione synthase: 116609805, 5504198.
  2-Oxobutanoate <=> (S)-2-Aminobutanoate. L-Alanine + 2-Oxobutanoate <=> Pyruvate + (S)-2-Aminobutanoate (R10992, EC 2.6.1.44). Catalysed by alanine-glyoxylate transaminase / (R)-3-amino-2-methylpropionate-pyruvate transaminase: 5506278.
  L-Cysteine <=> Pyruvate. L-Cysteine + H2O <=> Hydrogen sulfide + Pyruvate + Ammonia (R00782, EC 4.4.1.1, 4.4.1.13). Catalysed by kynurenine---oxoglutarate transaminase / cysteine-S-conjugate beta-lyase / glutamine---phenylpyruvate transaminase: 5505352; cystathionine gamma-lyase: 5514410, 5525018.
  L-Cysteine => 3-Sulfino-L-alanine. L-Cysteine + Oxygen <=> 3-Sulfino-L-alanine (R00893, EC 1.13.11.20). Catalysed by cysteine dioxygenase: 5512100.
  3-Sulfino-L-alanine => 3-Sulfinylpyruvate. 3-Sulfino-L-alanine + 2-Oxoglutarate <=> 3-Sulfinylpyruvate + L-Glutamate (R02619, EC 2.6.1.1). Catalysed by aspartate aminotransferase, cytoplasmic: 5505584; aspartate aminotransferase, mitochondrial: 5519557.
  Mercaptopyruvate => Pyruvate. Mercaptopyruvate + Thioredoxin <=> Hydrogen sulfide + Pyruvate + Thioredoxin disulfide (R03105, EC 2.8.1.2). Catalysed by thiosulfate/3-mercaptopyruvate sulfurtransferase: 116603352.
  L-Cysteine <=> Mercaptopyruvate. L-Cysteine + 2-Oxoglutarate <=> Mercaptopyruvate + Glutamate (R00896, EC 2.6.1.1). Catalysed by aspartate aminotransferase, cytoplasmic: 5505584; aspartate aminotransferase, mitochondrial: 5519557.
  L-Cysteate <=> 3-Sulfopyruvate. L-Cysteate + 2-Oxoglutarate <=> 3-Sulfopyruvate + L-Glutamate (R02433, EC 2.6.1.1). Catalysed by aspartate aminotransferase, cytoplasmic: 5505584; aspartate aminotransferase, mitochondrial: 5519557.
  D-Cysteine => Pyruvate. D-Cysteine + H2O <=> Hydrogen sulfide + Ammonia + Pyruvate (R01874, EC 4.4.1.15). Catalysed by D-cysteine desulfhydrase: 5497725, 5509955, 5509956, 5517239.
  L-Cystine => Thiocysteine. L-Cystine + H2O <=> Pyruvate + Ammonia + Thiocysteine (R02408, EC 4.4.1.1, 4.4.1.13). Catalysed by kynurenine---oxoglutarate transaminase / cysteine-S-conjugate beta-lyase / glutamine---phenylpyruvate transaminase: 5505352; cystathionine gamma-lyase: 5514410, 5525018.
  L-Serine => Dehydroalanine. L-Serine <=> Dehydroalanine + H2O (R00590, EC 4.3.1.17). Catalysed by L-serine/L-threonine ammonia-lyase: 5516082.
  O-Phospho-L-serine <=> 3-Phosphonooxypyruvate. O-Phospho-L-serine + 2-Oxoglutarate <=> 3-Phosphonooxypyruvate + L-Glutamate (R04173, EC 2.6.1.52). Catalysed by phosphoserine aminotransferase: 5513206.
  3-Phosphonooxypyruvate <=> 3-Phospho-D-glycerate. 3-Phospho-D-glycerate + NAD+ <=> 3-Phosphonooxypyruvate + NADH + H+ (R01513, EC 1.1.1.95). Catalysed by D-3-phosphoglycerate dehydrogenase / 2-oxoglutarate reductase: 5508934.
  O-Phospho-L-serine => L-Cysteine. O-Phospho-L-serine + Hydrogen sulfide <=> L-Cysteine + Orthophosphate (R07274, EC 2.5.1.47). Catalysed by cysteine synthase: 116606888, 5508502.
  (2R)-3-Sulfolactate <=> 3-Sulfopyruvate. (2R)-3-Sulfolactate + NAD+ <=> 3-Sulfopyruvate + NADH + H+ (R07136, EC 1.1.1.37). Catalysed by malate dehydrogenase: 5512984; malate dehydrogenase: 5500904.

Compounds on the reference map, across all species:
S-Adenosyl-L-methionine; S-Adenosyl-L-homocysteine; Pyruvate; L-Alanine; L-Aspartate; Glutathione; Sulfate; L-Serine; L-Methionine; Sulfite; L-Cysteine; 2-Oxobutanoate; L-Homocysteine; 5'-Methylthioadenosine; 3-Phospho-D-glycerate; L-Homoserine; Hydrogen sulfide; Methanethiol; L-Aspartate 4-semialdehyde; L-Cystine; L-Cysteate; 3-Sulfino-L-alanine; D-Cysteine; Mercaptopyruvate; O-Acetyl-L-serine; O-Phospho-L-serine; O-Acetyl-L-homoserine; O-Succinyl-L-homoserine; S-Adenosylmethioninamine; 4-Methylthio-2-oxobutanoic acid; 1-Aminocyclopropane-1-carboxylate; L-Homocystine; Thiocysteine; Dehydroalanine; L-Cystathionine; (S)-2-Aminobutanoate; L-Methionine S-oxide; 4-Phospho-L-aspartate; 5-Methylthio-D-ribose; N-Formylmethionine; 3-Phosphonooxypyruvate; S-Inosyl-L-homocysteine; S-Ribosyl-L-homocysteine; S-Methyl-5-thio-D-ribose 1-phosphate; S-Methyl-5-thio-D-ribulose 1-phosphate; Nicotianamine; Aminoacyl-L-methionine; S-Glutathionyl-L-cysteine; 3-Sulfinylpyruvate; 3-Sulfopyruvate; 3-Mercaptolactate; S-Sulfo-L-cysteine; Ethylene; 3-(Methylthio)propanoate; Sulfur dioxide; 1-Deoxy-D-xylulose 5-phosphate; HSO3-; (S)-3-Sulfolactate; (2R)-3-Sulfolactate; 1,2-Dihydroxy-5-(methylthio)pent-1-en-3-one; 2,3-Diketo-5-methylthiopentyl-1-phosphate; 2-Hydroxy-3-keto-5-methylthiopentenyl-1-phosphate; N-Acyl-L-homoserine lactone; 5'-S-Methyl-5'-thioinosine; gamma-L-Glutamyl-L-2-aminobutyrate; Ophthalmate; S-Methyl-1-thio-D-xylulose 5-phosphate

This pathway is Cysteine and methionine metabolism - Nematostella vectensis (starlet sea anemone).
KEGG pathway nve00270
Class: Metabolism > Amino acid metabolism

Cysteine and methionine are sulfur-containing amino acids. Cysteine is synthesized from serine through different pathways in different organism groups. In bacteria and plants, cysteine is converted from serine (via acetylserine) by transfer of hydrogen sulfide. In animals, methionine-derived homocysteine is used as sulfur source and its condensation product with serine (cystathionine) is converted to cysteine. Cysteine is metabolized to pyruvate in multiple routes. Methionine is an essential amino acid, which animals cannot synthesize. In bacteria and plants, methionine is synthesized from aspartate. S-Adenosylmethionine (SAM), synthesized from methionine and ATP, is a methyl group donor in many important transfer reactions including DNA methylation for regulation of gene expression. SAM may also be used to regenerate methionine in the methionine salvage pathway.

Modules complete in this genome:
  Methionine degradation (M00035)
  Cysteine biosynthesis, homocysteine + serine => cysteine (M00338)

Related pathways:
  Glycolysis / Gluconeogenesis; Alanine, aspartate and glutamate metabolism; Glycine, serine and threonine metabolism; Valine, leucine and isoleucine biosynthesis; Taurine and hypotaurine metabolism; Glutathione metabolism; Pyruvate metabolism; Propanoate metabolism; Pantothenate and CoA biosynthesis; Terpenoid backbone biosynthesis; Sulfur metabolism
